One subsystem of EMBL GEMs Pelagibaca abyssi JLT2014, a genome-scale metabolic model of Pelagibaca abyssi JLT2014: 141 reactions and 123 genes.
The model file names no subsystems; reactions are grouped by the subsystem or pathway that their identifiers have in BiGG, VMH, KEGG or MetaCyc, so a group may be only a fragment of its pathway.

1. 4-amino-4-deoxychorismate synthase, EC 2.6.1.85
   Chorismate + L-Glutamine => 4-amino-4-deoxychorismate + L-Glutamate  (cytosol)
   Genes: WP_076706031.1

2. 4-aminobenzoate synthase, EC 4.1.3.38
   4-amino-4-deoxychorismate => 4-Aminobenzoate + H+ + Pyruvate  (cytosol)
   Genes: WP_076704337.1 or WP_076706031.1

3. Dihydropteroate synthase, EC 2.5.1.15
   4-Aminobenzoate + 6-hydroxymethyl-dihydropterin pyrophosphate => Dihydropteroate + Diphosphate  (cytosol)
   Genes: WP_076696293.1

4. Dihydrofolate synthase, EC 6.3.2.17
   ATP + Dihydropteroate + L-Glutamate => ADP + 7,8-Dihydrofolate + H+ + Phosphate  (cytosol)
   Genes: WP_076696293.1 or WP_076698382.1

5. Dihydrofolate reductase, EC 1.5.1.3
   7,8-Dihydrofolate + H+ + NADPH <=> NADP+ + 5,6,7,8-Tetrahydrofolate  (cytosol)

6. Gamma-glutamylcysteine synthetase, EC 6.3.2.2
   ATP + L-Cysteine + L-Glutamate => ADP + Gamma-L-Glutamyl-L-cysteine + H+ + Phosphate  (cytosol)

7. Glutathione synthetase, EC 6.3.2.3
   ATP + Gamma-L-Glutamyl-L-cysteine + Glycine => ADP + Reduced glutathione + H+ + Phosphate  (cytosol)
   Genes: WP_076696868.1

8. Formaldehyde glutathione ligase (spontaneous), EC 4.4.1.22
   Formaldehyde + Reduced glutathione <=> Hydroxymethylglutathione  (cytosol)
   Genes: none (spontaneous)

9. Formaldehyde dehydrogenase, EC 1.1.1, 1.1.1.284
   Hydroxymethylglutathione + NAD+ <=> S-Formylglutathione + H+ + NADH  (cytosol)
   Genes: WP_076694440.1

10. S-Formylglutathione hydralase, EC 3.1.2.12
   S-Formylglutathione + H2O => Formate + Reduced glutathione + H+  (cytosol)
   Genes: WP_076694443.1

11. Glutathione oxidoreductase, EC 1.8.1.7
   Oxidized glutathione + H+ + NADPH <=> 2 Reduced glutathione + NADP+  (cytosol)
   Genes: WP_050672455.1 or WP_076705428.1

12. Glutamyl-tRNA synthetase, EC 6.1.1.24
   ATP + L-Glutamate + TRNA (Glu) => AMP + L-Glutamyl-tRNA(Glu) + Diphosphate  (cytosol)
   Genes: WP_076698916.1 or WP_076703746.1 or WP_076704358.1

13. Glutamyl-tRNA reductase, EC 1.2.1.70
   L-Glutamyl-tRNA(Glu) + H+ + NADPH => L-Glutamate 1-semialdehyde + NADP+ + TRNA (Glu)  (cytosol)

14. Glutamate-1-semialdehyde aminotransferase, EC 5.4.3.8
   L-Glutamate 1-semialdehyde <=> 5-Amino-4-oxopentanoate  (cytosol)

15. Porphobilinogen synthase, EC 4.2.1.24
   2 5-Amino-4-oxopentanoate => H+ + 2 H2O + Porphobilinogen  (cytosol)
   Genes: WP_076704688.1

16. Hydroxymethylbilane synthase, EC 4.3.1.8
   H2O + 4 Porphobilinogen => Hydroxymethylbilane + 4 Ammonium  (cytosol)
   Genes: WP_076697617.1

17. Uroporphyrinogen-III synthase, EC 4.2.1.75
   Hydroxymethylbilane => H2O + Uroporphyrinogen III  (cytosol)
   Genes: WP_076696629.1

18. Uroporphyrinogen methyltransferase, EC 2.1.1.107
   2 S-Adenosyl-L-methionine + Uroporphyrinogen III => 2 S-Adenosyl-L-homocysteine + Dihydrosirohydrochlorin + H+  (cytosol)
   Genes: WP_076696629.1 or WP_076702667.1 or WP_076703590.1

19. Sirohydrochlorin dehydrogenase (NAD), EC 1.3.1.76
   Dihydrosirohydrochlorin + NAD+ => H+ + NADH + Sirohydrochlorin  (cytosol)
   Genes: WP_076696629.1 or WP_076702667.1 or WP_076703590.1

20. Sirohydrochlorin ferrochelatase, EC 4.99.1.4
   Fe2+ + Sirohydrochlorin => 3 H+ + Siroheme  (cytosol)
   Genes: WP_076696629.1 or WP_076702667.1 or WP_076703590.1

21. Uroporphyrinogen decarboxylase (uroporphyrinogen III), EC 4.1.1.37
   4 H+ + Uroporphyrinogen III => 4 CO2 + Coproporphyrinogen III  (cytosol)
   Genes: WP_076697615.1

22. Coproporphyrinogen oxidase (O2 required), EC 1.3.3.3
   Coproporphyrinogen III + 2 H+ + O2 => 2 CO2 + 2 H2O + Protoporphyrinogen IX  (cytosol)
   Genes: WP_076696919.1 or WP_076699080.1

23. Protoporphyrinogen oxidase (aerobic), EC 1.3.3.4
   1.5 O2 + Protoporphyrinogen IX => 3 H2O + Protoporphyrin  (cytosol)
   Genes: WP_076702980.1 or WP_076704223.1

24. Ferrochelatase, EC 4.99.1.1
   Fe2+ + Protoporphyrin => 2 H+ + Protoheme  (cytosol)
   Genes: WP_076698987.1

25. Heme O synthase, EC 2.5.1.-
   Farnesyl diphosphate + H2O + Protoheme => Heme O + Diphosphate  (cytosol)
   Genes: WP_076696175.1

26. Protoporphyrinogen oxidase (anaerobic), EC 1.3.3.4
   3 Fumarate + Protoporphyrinogen IX => Protoporphyrin + 3 Succinate  (cytosol)
   Genes: WP_076702980.1

27. Oxygen Independent coproporphyrinogen-III oxidase, EC 1.3.99.22
   2 S-Adenosyl-L-methionine + Coproporphyrinogen III => 2 CO2 + 2 5'-Deoxyadenosine + 2 L-Methionine + Protoporphyrinogen IX  (cytosol)
   Genes: WP_076699080.1 or WP_076701988.1

28. 5'-deoxyadenosine nuclosidase
   5'-Deoxyadenosine + H2O => 5'-deoxyribose + Adenine  (cytosol)

29. O-Phospho-4-hydroxy-L-threonine:2-oxoglutarate aminotransferase, EC 2.6.1.52
   L-Glutamate + 2-Oxo-3-hydroxy-4-phosphobutanoate <=> 2-Oxoglutarate + O-Phospho-4-hydroxy-L-threonine  (cytosol)

30. 4-Hydroxy-L-threonine synthase, EC 4.2.3.1
   H2O + O-Phospho-4-hydroxy-L-threonine => 4-Hydroxy-L-threonine + Phosphate  (cytosol)
   Genes: WP_076696564.1

31. 4-Hydroxy-L-threonine kinase, EC 2.7.1
   4-Hydroxy-L-threonine + ATP => ADP + H+ + O-Phospho-4-hydroxy-L-threonine  (cytosol)

32. Pyridoxine 5'-phosphate synthase
   1-deoxy-D-xylulose 5-phosphate + NAD+ + O-Phospho-4-hydroxy-L-threonine => CO2 + H+ + 2 H2O + NADH + Pyridoxine 5'-phosphate + Phosphate  (cytosol)
   Genes: WP_076701059.1 and WP_076704232.1

33. Pyridoxine 5'-phosphate oxidase, EC 1.4.3.5
   O2 + Pyridoxine 5'-phosphate => Hydrogen peroxide + Pyridoxal 5'-phosphate  (cytosol)
   Genes: WP_076704520.1

34. D-alanine transaminase
   D-Alanine + Pyridoxal 5'-phosphate => Pyridoxamine 5'-phosphate + Pyruvate  (cytosol)
   Genes: WP_076705727.1

35. Pyridoxamine 5'-phosphate oxidase, EC 1.4.3.5
   H2O + O2 + Pyridoxamine 5'-phosphate => Hydrogen peroxide + Ammonium + Pyridoxal 5'-phosphate  (cytosol)
   Genes: WP_076704520.1

36. Alanine transaminase
   L-Alanine + Pyridoxal 5'-phosphate => Pyridoxamine 5'-phosphate + Pyruvate  (cytosol)
   Genes: WP_076705727.1

37. S-adenosylmethione:2-demthylmenaquinole methyltransferase (menaquinone 8), EC 2.1.1.163
   2-Demethylmenaquinol 8 + S-Adenosyl-L-methionine => S-Adenosyl-L-homocysteine + H+ + Menaquinol 8  (cytosol)
   Genes: WP_076699228.1

38. 4-amino-2-methyl-5-phosphomethylpyrimidine synthetase
   5-amino-1-(5-phospho-D-ribosyl)imidazole + H2O => 4-Amino-2-methyl-5-phosphomethylpyrimidine + 2 Formate + 4 H+  (cytosol)
   Genes: WP_076693981.1

39. Phosphomethylpyrimidine kinase, EC 2.7.4.7
   4-Amino-2-methyl-5-phosphomethylpyrimidine + ATP => 2-Methyl-4-amino-5-hydroxymethylpyrimidine diphosphate + ADP  (cytosol)
   Genes: WP_076695496.1

40. Thiamine-phosphate diphosphorylase, EC 2.5.1.3
   2-Methyl-4-amino-5-hydroxymethylpyrimidine diphosphate + 4-Methyl-5-(2-phosphoethyl)-thiazole + H+ => Diphosphate + Thiamin monophosphate  (cytosol)
   Genes: WP_076693988.1

41. Thiamine-phosphate kinase, EC 2.7.4.16
   ATP + Thiamin monophosphate => ADP + Thiamine diphosphate  (cytosol)

42. 4-amino-2-methyl-5-phosphomethylpyrimidine synthetase
   5-amino-1-(5-phospho-D-ribosyl)imidazole + H2O + NAD+ => 4-Amino-2-methyl-5-phosphomethylpyrimidine + 2 Formate + 3 H+ + NADH  (cytosol)
   Genes: WP_076693981.1

43. L-aspartate oxidase
   L-Aspartate + Ubiquinone-8 => H+ + Iminoaspartate + Ubiquinol-8  (cytosol)
   Genes: WP_076694257.1 or WP_076694426.1

44. Quinolinate synthase, EC 2.5.1.72
   Dihydroxyacetone phosphate + Iminoaspartate => 2 H2O + Phosphate + Quinolinate  (cytosol)
   Genes: WP_076694423.1

45. Nicotinate-nucleotide diphosphorylase (carboxylating), EC 2.4.2.19
   2 H+ + 5-Phospho-alpha-D-ribose 1-diphosphate + Quinolinate => CO2 + Nicotinate D-ribonucleotide + Diphosphate  (cytosol)
   Genes: WP_076694429.1

46. L-aspartate oxidase, EC 1.5.99
   L-Aspartate + Fumarate => H+ + Iminoaspartate + Succinate  (cytosol)
   Genes: WP_076694257.1 or WP_076694426.1

47. L-aspartate oxidase, EC 1.4.3.16
   L-Aspartate + O2 => H+ + Hydrogen peroxide + Iminoaspartate  (cytosol)
   Genes: WP_076694257.1 or WP_076694426.1

48. Biotin synthase, EC 2.8.1.6
   Dethiobiotin + 2 Sulfur <=> Biotin + Hydrogen sulfide  (cytosol)

49. Cyclic pyranopterin monophosphate synthase, EC 4.1.99.18
   GTP + H2O => Cyclic pyranopterin monophosphate + Diphosphate  (cytosol)
   Genes: WP_076703463.1 and WP_076704367.1

50. Molybdopterin synthase
   Cyclic pyranopterin monophosphate + Cu2+ + 2 MoaD Protein with thiocarboxylate => 5 H+ + 2 MoaD Protein with carboxylate + Molybdopterin  (cytosol)
   Genes: WP_076700894.1 and WP_076700899.1

51. Molybdopterin synthase sulfurylase
   ATP + H+ + MoaD Protein with carboxylate => MoaD Protein with bound AMP + Diphosphate  (cytosol)

52. MoaD sulfuration (nadh, assumed)
   IscS with bound sulfur + MoaD Protein with bound AMP + NADH => AMP + IscS sulfur acceptor protein + MoaD Protein with thiocarboxylate + NAD+  (cytosol)
   Genes: WP_076695350.1 and WP_076700899.1

53. ISC Cysteine desulfuration
   L-Cysteine + IscS sulfur acceptor protein => L-Alanine + IscS with bound sulfur  (cytosol)
   Genes: WP_076695350.1 or WP_076705697.1

54. Thiazole phosphate synthesis
   ATP + Dehydroglycine + 1-deoxy-D-xylulose 5-phosphate + H+ + IscS with bound sulfur + NADPH => 4-Methyl-5-(2-phosphoethyl)-thiazole + AMP + CO2 + 2 H2O + IscS sulfur acceptor protein + NADP+ + Diphosphate  (cytosol)

55. Molybdopterin adenylyltransferase, EC 2.7.7.75
   ATP + H+ + Molybdopterin => Adenylated molybdopterin + Diphosphate  (cytosol)
   Genes: WP_076699584.1

56. Bis-molybdenum cofactor synthase
   Molybdenum cofactor + Adenylated molybdopterin => AMP + Bis-molybdenum cofactor + Cu2+  (cytosol)
   Genes: WP_076704364.1

57. Bis-molybdopterin guanine dinucleotide synthase (single GDP)
   Bis-molybdenum cofactor + GTP + H+ => Bis-molybdopterin mono-guanine dinucleotide + Diphosphate  (cytosol)
   Genes: WP_076699617.1 or WP_076699620.1

58. Bis-molybdopterin guanine dinucleotide synthase
   Bis-molybdopterin mono-guanine dinucleotide + GTP + H+ => Bis-molybdopterin guanine dinucleotide + Diphosphate  (cytosol)
   Genes: WP_076699617.1 or WP_076699620.1

59. Molybdenum cofactor synthase
   2 H+ + Molybdate + Adenylated molybdopterin => AMP + Cu2+ + H2O + Molybdenum cofactor  (cytosol)
   Genes: WP_076704364.1

60. 3,4-Dihydroxy-2-butanone-4-phosphate synthase, EC 4.1.99.12
   D-Ribulose 5-phosphate => 3,4-dihydroxy-2-butanone 4-phosphate + Formate + H+  (cytosol)
   Genes: WP_076695718.1 or WP_076701566.1

61. Riboflavin synthase, EC 2.5.1.78
   4-(1-D-Ribitylamino)-5-aminouracil + 3,4-dihydroxy-2-butanone 4-phosphate => 6,7-Dimethyl-8-(1-D-ribityl)lumazine + 2 H2O + Phosphate  (cytosol)

62. Riboflavin synthase, EC 2.5.1.9
   2 6,7-Dimethyl-8-(1-D-ribityl)lumazine => 4-(1-D-Ribitylamino)-5-aminouracil + Riboflavin  (cytosol)
   Genes: WP_076695720.1 or WP_076696518.1

63. Flavin reductase, EC 1.5.1.41
   H+ + NADPH + Riboflavin => NADP+ + Reduced riboflavin  (cytosol)
   Genes: WP_076694360.1

64. Flavin reductase (NAD), EC 1.5.1.41
   H+ + NADH + Riboflavin => NAD+ + Reduced riboflavin  (cytosol)
   Genes: WP_076694360.1

65. Riboflavin kinase, EC 2.7.1.26
   ATP + Riboflavin => ADP + FMN + H+  (cytosol)
   Genes: WP_076697239.1 or WP_076702726.1

66. FMN adenylyltransferase, EC 2.7.7.2
   ATP + FMN + H+ => FAD + Diphosphate  (cytosol)
   Genes: WP_076697239.1

67. FMN reductase, EC 1.5.1.42
   FMN + H+ + NADH => Reduced FMN + NAD+  (cytosol)
   Genes: WP_076694360.1 or WP_076701014.1 or WP_076703867.1

68. FMN reductase, EC 1.5.1.39
   FMN + H+ + NADPH => Reduced FMN + NADP+  (cytosol)
   Genes: WP_076694360.1 or WP_076701014.1

69. 2,3-dihydroxybenzoylserine hydrolase
   2,3-dihydroxybenzoylserine + H2O => 2,3-Dihydroxybenzoate + L-Serine  (cytosol)

70. 2,3-dihydroxybenzoate adenylate synthase, EC 2.7.7.58
   2,3-Dihydroxybenzoate + ATP + H+ => (2,3-Dihydroxybenzoyl)adenylate + Diphosphate  (cytosol)
   Genes: WP_076696648.1

71. Enterochelin synthase
   3 (2,3-Dihydroxybenzoyl)adenylate + 3 L-seryl-AMP => 6 AMP + Enterochelin + 6 H+  (cytosol)

72. (L-seryl)adenylate synthase
   ATP + H+ + L-Serine <=> Diphosphate + L-seryl-AMP  (cytosol)
   Genes: WP_076698754.1

73. 1,4-dihydroxy-2-napthoyl-CoA synthase
   H+ + O-Succinylbenzoyl-CoA => 1,4-dihydroxy-2-napthoyl-CoA + H2O  (cytosol)
   Genes: WP_076706171.1

74. 1,4-dihydroxy-2-napthoyl-CoA thioesterase
   1,4-dihydroxy-2-napthoyl-CoA + H2O => CoA + 1,4-Dihydroxy-2-naphthoate + H+  (cytosol)
   Genes: WP_076697572.1

75. 1,4-dihydroxy-2-naphthoate octaprenyltransferase
   1,4-Dihydroxy-2-naphthoate + All-trans-Octaprenyl diphosphate => 2-Demethylmenaquinone 8 + CO2 + H+ + Diphosphate  (cytosol)

76. S-adenosylmethione:2-demethylmenaquinone methyltransferase
   2-Demethylmenaquinone 8 + S-Adenosyl-L-methionine => S-Adenosyl-L-homocysteine + H+ + Menaquinone 8  (cytosol)
   Genes: WP_076699228.1

77. L-aspartate oxidase
   L-Aspartate + Menaquinone 8 => H+ + Iminoaspartate + Menaquinol 8  (cytosol)
   Genes: WP_076694257.1 or WP_076694426.1

78. 1-Deoxy-D-xylulose kinase, EC 2.7.1
   ATP + 1-deoxy-D-xylulose => ADP + 1-deoxy-D-xylulose 5-phosphate + H+  (cytosol)
   Genes: WP_076694278.1

79. 1-deoxy-D-xylulose reductoisomerase, EC 1.1.1.267
   1-deoxy-D-xylulose 5-phosphate + H+ + NADPH => 2-C-methyl-D-erythritol 4-phosphate + NADP+  (cytosol)
   Genes: WP_076704448.1

80. 2-C-methyl-D-erythritol 4-phosphate cytidylyltransferase, EC 2.7.7.60
   2-C-methyl-D-erythritol 4-phosphate + CTP + H+ => 4-(cytidine 5'-diphospho)-2-C-methyl-D-erythritol + Diphosphate  (cytosol)
   Genes: WP_076704072.1

81. 4-(cytidine 5'-diphospho)-2-C-methyl-D-erythritol kinase, EC 2.7.1.148
   4-(cytidine 5'-diphospho)-2-C-methyl-D-erythritol + ATP => 2-phospho-4-(cytidine 5'-diphospho)-2-C-methyl-D-erythritol + ADP + H+  (cytosol)
   Genes: WP_076700213.1

82. 2-C-methyl-D-erythritol 2,4-cyclodiphosphate synthase, EC 4.6.1.12
   2-phospho-4-(cytidine 5'-diphospho)-2-C-methyl-D-erythritol => 2-C-methyl-D-erythritol 2,4-cyclodiphosphate + CMP  (cytosol)
   Genes: WP_076703766.1

83. 2C-methyl-D-erythritol 2,4 cyclodiphosphate dehydratase
   2-C-methyl-D-erythritol 2,4-cyclodiphosphate + NADH => 1-hydroxy-2-methyl-2-(E)-butenyl 4-diphosphate + H2O + NAD+  (cytosol)
   Genes: WP_076706117.1 or WP_076706259.1

84. 1-hydroxy-2-methyl-2-(E)-butenyl 4-diphosphate reductase (dmpp), EC 1.17.1.2
   H+ + 1-hydroxy-2-methyl-2-(E)-butenyl 4-diphosphate + NADH => Dimethylallyl diphosphate + H2O + NAD+  (cytosol)
   Genes: WP_076700615.1 or WP_076705551.1

85. Dimethylallyltranstransferase, EC 2.5.1.1
   Dimethylallyl diphosphate + Isopentenyl diphosphate => Geranyl diphosphate + Diphosphate  (cytosol)
   Genes: WP_076700216.1 or WP_076701654.1

86. Geranyltranstransferase, EC 2.5.1.10
   Geranyl diphosphate + Isopentenyl diphosphate => Farnesyl diphosphate + Diphosphate  (cytosol)
   Genes: WP_076700216.1 or WP_076701654.1

87. Octaprenyl pyrophosphate synthase, EC 2.5.1.90
   Farnesyl diphosphate + 5 Isopentenyl diphosphate => All-trans-Octaprenyl diphosphate + 5 Diphosphate  (cytosol)
   Genes: WP_076700216.1

88. Hydroxybenzoate octaprenyltransferase, EC 2.5.1.39
   4-Hydroxybenzoate + All-trans-Octaprenyl diphosphate => 3-Octaprenyl-4-hydroxybenzoate + Diphosphate  (cytosol)

89. Octaprenyl-hydroxybenzoate decarboxylase, EC 4.1.1.98
   3-Octaprenyl-4-hydroxybenzoate + H+ => 2-Octaprenylphenol + CO2  (cytosol)
   Genes: WP_076703146.1 or WP_083716888.1 or (WP_076703146.1 and WP_083716888.1)

90. 2-Octaprenylphenol hydroxylase
   2-Octaprenylphenol + 0.5 O2 => 2-Octaprenyl-6-hydroxyphenol  (cytosol)
   Genes: WP_076699225.1

91. Undecaprenyl diphosphate synthase, EC 2.5.1, 2.5.1.31, 2.5.1.
   Farnesyl diphosphate + 8 Isopentenyl diphosphate => 8 Diphosphate + Undecaprenyl diphosphate  (cytosol)
   Genes: WP_076704431.1

92. Isopentenyl-diphosphate D-isomerase, EC 5.3.3.2
   Isopentenyl diphosphate <=> Dimethylallyl diphosphate  (cytosol)
   Genes: WP_076699123.1

93. 1-hydroxy-2-methyl-2-(E)-butenyl 4-diphosphate reductase (ipdp), EC 1.17.1.2
   H+ + 1-hydroxy-2-methyl-2-(E)-butenyl 4-diphosphate + NADH => H2O + Isopentenyl diphosphate + NAD+  (cytosol)
   Genes: WP_076700615.1 or WP_076705551.1

94. Thiazole phosphate synthesis
   ATP + L-Cysteine + 1-deoxy-D-xylulose 5-phosphate + L-Tyrosine => 4-Methyl-5-(2-phosphoethyl)-thiazole + L-Alanine + AMP + CO2 + H+ + H2O + Diphosphate + 4-Hydroxy-benzyl alcohol  (cytosol)
   Genes: WP_076693986.1

95. Erythrose 4-phosphate dehydrogenase, EC 1.2.1.72
   D-Erythrose 4-phosphate + H2O + NAD+ <=> 4-Phospho-D-erythronate + 2 H+ + NADH  (cytosol)
   Genes: WP_076702739.1

96. Erythronate 4-phosphate (4per) dehydrogenase, EC 1.1.1.290
   4-Phospho-D-erythronate + NAD+ <=> H+ + NADH + 2-Oxo-3-hydroxy-4-phosphobutanoate  (cytosol)
   Genes: WP_076697629.1

97. FAD reductase, EC 1.5.1.45
   FAD + H+ + NADH => FADH2 + NAD+  (cytosol)
   Genes: WP_076694360.1 or WP_076706331.1

98. Fe(III) reduction
   FADH2 + 2 Fe3+ => FAD + 2 Fe2+ + 2 H+  (cytosol)
   Genes: WP_076694360.1

99. SUF [2Fe-2S] Synthesis II
   ATP + FADH2 + 2 Fe2+ + H2O + SufBCD with bound [2Fe-2S] cluster + 2 SufSE with bound sulfur => ADP + FAD + 7 H+ + Phosphate + SufBCD with two bound [2Fe-2S] clusters + 2 SufSE sulfur acceptor complex  (cytosol)

100. SUF [4Fe-4S] Reduction
   FADH2 + 2 H+ + SufBCD with two bound [2Fe-2S] clusters => FAD + SufBCD with bound [4Fe-4S] cluster  (cytosol)
   Genes: WP_076695779.1 and WP_076695780.1 and WP_076695783.1

101. SUF [4Fe-4S] Transfer
   4 H+ + SufBCD with bound [4Fe-4S] cluster => [4Fe-4S] iron-sulfur cluster + SufBCD scaffold complex  (cytosol)
   Genes: WP_076695779.1 and WP_076695780.1 and WP_076695783.1 and WP_076703610.1

102. Lipoate synthase
   [4Fe-4S] iron-sulfur cluster + 2 S-Adenosyl-L-methionine + H+ + NAD+ + Octanoate (protein bound) => [2Fe-2S] iron-sulfur cluster + 2 5'-Deoxyadenosine + 2 Fe2+ + Lipoate (protein bound) + 2 L-Methionine + NADH  (cytosol)
   Genes: WP_076706107.1

103. Biotin synthase
   [2Fe-2S] iron-sulfur cluster + S-Adenosyl-L-methionine + Dethiobiotin => [2Fe-1S] desulfurated iron-sulfur cluster + Biotin + 5'-Deoxyadenosine + H+ + L-Methionine  (cytosol)

104. SUF [2Fe-2S] regeneration
   [2Fe-1S] desulfurated iron-sulfur cluster + ATP + H2O + SufBCD scaffold complex + SufSE with bound sulfur => ADP + 5 H+ + Phosphate + SufBCD with bound [2Fe-2S] cluster + SufSE sulfur acceptor complex  (cytosol)
   Genes: WP_076695776.1 and WP_076695779.1 and WP_076695780.1 and WP_076695783.1 and WP_076704935.1

105. SUF [2Fe-2S] Transfer
   4 H+ + SufBCD with bound [2Fe-2S] cluster => [2Fe-2S] iron-sulfur cluster + SufBCD scaffold complex  (cytosol)
   Genes: WP_076695779.1 and WP_076695780.1 and WP_076695783.1 and WP_076703610.1

106. SUF Cysteine desulfuration
   L-Cysteine + SufSE sulfur acceptor complex => L-Alanine + SufSE with bound sulfur  (cytosol)
   Genes: WP_076695776.1 and WP_076704935.1

107. GDP diphosphokinase, EC 2.7.6.5
   ATP + GDP => AMP + H+ + Guanosine 3',5'-bis(diphosphate)  (cytosol)
   Genes: WP_076705355.1

108. Guanosine-3',5'-bis(diphosphate) 3'-diphosphatase, EC 3.1.7.2
   H2O + Guanosine 3',5'-bis(diphosphate) => GDP + Diphosphate  (cytosol)
   Genes: WP_076704206.1 or WP_076705355.1

109. Glutathione hydralase (periplasmic), EC 3.4.19, 3.4.19.13
   Reduced glutathione + H2O => Cys-Gly + L-Glutamate  (periplasm)
   Genes: WP_076702987.1

110. GTP cyclohydrolase I, EC 3.5.4.16
   GTP + H2O => 2-Amino-4-hydroxy-6-(erythro-1,2,3-trihydroxypropyl)dihydropteridine triphosphate + Formate + H+  (cytosol)
   Genes: WP_076702953.1

111. Dihydroneopterin triphosphate pyrophosphatase, EC 3.6.1.67
   2-Amino-4-hydroxy-6-(erythro-1,2,3-trihydroxypropyl)dihydropteridine triphosphate + H2O => Dihydroneopterin monophosphate + H+ + Diphosphate  (cytosol)
   Genes: WP_076695173.1 or WP_076698238.1 or WP_076699397.1 or WP_076699431.1 or WP_076700706.1 or WP_076701940.1

112. Dihydroneopterin monophosphate dephosphorylase, EC 3.6.1.-
   Dihydroneopterin monophosphate + H2O => Dihydroneopterin + Phosphate  (cytosol)
   Genes: WP_076695173.1 or WP_076698238.1 or WP_076699397.1 or WP_076700706.1 or WP_076701940.1

113. Dihydroneopterin aldolase reversible, EC 4.1.2.25
   Dihydroneopterin <=> 6-hydroxymethyl dihydropterin + Glycolaldehyde  (cytosol)
   Genes: WP_076696290.1 or WP_076697036.1

114. 6-hydroxymethyl-dihydropterin pyrophosphokinase, EC 2.7.6.3
   6-hydroxymethyl dihydropterin + ATP => 6-hydroxymethyl-dihydropterin pyrophosphate + AMP + H+  (cytosol)
   Genes: WP_076705344.1

115. GTP cyclohydrolase II (25drapp), EC 3.5.4.25
   GTP + 3 H2O => 2,5-Diamino-6-(ribosylamino)-4-(3H)-pyrimidinone 5'-phosphate + Formate + 2 H+ + Diphosphate  (cytosol)
   Genes: WP_076695718.1 or WP_076701566.1

116. Diaminohydroxyphosphoribosylaminopryrimidine deaminase (25drapp), EC 3.5.4.26
   2,5-Diamino-6-(ribosylamino)-4-(3H)-pyrimidinone 5'-phosphate + H+ + H2O => 5-Amino-6-(5'-phosphoribosylamino)uracil + Ammonium  (cytosol)
   Genes: WP_076702058.1

117. 5-amino-6-(5-phosphoribosylamino)uracil reductase, EC 1.1.1.193
   5-Amino-6-(5'-phosphoribosylamino)uracil + H+ + NADPH => 5-Amino-6-(5'-phosphoribitylamino)uracil + NADP+  (cytosol)
   Genes: WP_076702058.1

118. Pyrimidine phosphatase, EC 3.1.3.-
   5-Amino-6-(5'-phosphoribitylamino)uracil + H2O => 4-(1-D-Ribitylamino)-5-aminouracil + Phosphate  (cytosol)

119. GTP diphosphokinase, EC 2.7.6.5
   ATP + GTP => AMP + Guanosine 3'-diphosphate 5'-triphosphate + H+  (cytosol)
   Genes: WP_076705355.1

120. Guanosine 3'-diphosphate 5'-triphosphate 3'-diphosphatase, EC 3.1.7.2
   Guanosine 3'-diphosphate 5'-triphosphate + H2O => GTP + Diphosphate  (cytosol)
   Genes: WP_076704206.1 or WP_076705355.1

121. Hydroxymethylpyrimidine kinase (ATP), EC 2.7.1.49
   4-Amino-5-hydroxymethyl-2-methylpyrimidine + ATP => 4-Amino-2-methyl-5-phosphomethylpyrimidine + ADP + H+  (cytosol)
   Genes: WP_076695496.1 or WP_076695752.1

122. Lipoyl(octanoyl) transferase
   H+ + Octanoyl-ACP (n-C8:0ACP) => Acyl carrier protein + Octanoate (protein bound)  (cytosol)
   Genes: WP_076696246.1

123. 3-methyl-2-oxobutanoate hydroxymethyltransferase, EC 2.1.2.11
   3-Methyl-2-oxobutanoate + H2O + 5,10-Methylenetetrahydrofolate => 2-Dehydropantoate + 5,6,7,8-Tetrahydrofolate  (cytosol)
   Genes: WP_076700637.1

124. 2-dehydropantoate 2-reductase, EC 1.1.1.169
   2-Dehydropantoate + H+ + NADPH => NADP+ + (R)-Pantoate  (cytosol)
   Genes: WP_076695766.1 or WP_076696276.1 or WP_076705890.1

125. Pantothenate synthase, EC 6.3.2.1
   Beta-Alanine + ATP + (R)-Pantoate => AMP + H+ + (R)-Pantothenate + Diphosphate  (cytosol)
   Genes: WP_076700640.1

126. Pantothenate kinase, EC 2.7.1.33
   ATP + (R)-Pantothenate => D-4'-Phosphopantothenate + ADP + H+  (cytosol)
   Genes: WP_076705055.1

127. Phosphopantothenate-cysteine ligase, EC 6.3.2.5
   D-4'-Phosphopantothenate + CTP + L-Cysteine => N-((R)-4-Phosphopantothenoyl)-L-cysteine + CMP + H+ + Diphosphate  (cytosol)
   Genes: WP_076696856.1

128. Phosphopantothenoylcysteine decarboxylase, EC 4.1.1.36
   N-((R)-4-Phosphopantothenoyl)-L-cysteine + H+ => CO2 + Pantetheine 4'-phosphate  (cytosol)
   Genes: WP_076696856.1

129. Pantetheine-phosphate adenylyltransferase, EC 2.7.7.3
   ATP + H+ + Pantetheine 4'-phosphate => Dephospho-CoA + Diphosphate  (cytosol)
   Genes: WP_076703849.1

130. Dephospho-CoA kinase, EC 2.7.1.24
   ATP + Dephospho-CoA => ADP + CoA + H+  (cytosol)
   Genes: WP_076699104.1

131. NAD diphosphatase, EC 3.6.1.9
   H2O + NAD+ => AMP + 2 H+ + NMN  (cytosol)
   Genes: WP_076702718.1 or WP_076703736.1

132. Nicotinamide-nucleotide adenylyltransferase, EC 2.7.7.18
   ATP + H+ + NMN => NAD+ + Diphosphate  (cytosol)
   Genes: WP_083716767.1

133. NAD kinase, EC 2.7.1.23
   ATP + NAD+ => ADP + H+ + NADP+  (cytosol)
   Genes: WP_076696220.1

134. NAD synthase (nh3), EC 6.3.1.5
   ATP + Deamino-NAD+ + Ammonium => AMP + H+ + NAD+ + Diphosphate  (cytosol)
   Genes: WP_076699287.1

135. Nicotinamidase, EC 3.5.1.19
   H2O + Nicotinamide => Nicotinate + Ammonium  (cytosol)
   Genes: WP_076693952.1 or WP_076699334.1

136. Nicotinic acid mononucleotide pyrophosphorylase, EC 6.3.4.21
   ATP + H2O + Nicotinate + 5-Phospho-alpha-D-ribose 1-diphosphate => ADP + Nicotinate D-ribonucleotide + Phosphate + Diphosphate  (cytosol)
   Genes: WP_076699340.1

137. Naphthoate synthase, EC 4.1.3.36
   O-Succinylbenzoyl-CoA => CoA + 1,4-Dihydroxy-2-naphthoate  (cytosol)
   Genes: WP_076694239.1 or WP_076706171.1 or WP_076706233.1

138. Pyridoxamine kinase, EC 2.7.1.35
   ATP + Pyridoxamine => ADP + H+ + Pyridoxamine 5'-phosphate  (cytosol)
   Genes: WP_076695752.1

139. Pyridoxal kinase, EC 2.7.1.35
   ATP + Pyridoxal => ADP + H+ + Pyridoxal 5'-phosphate  (cytosol)
   Genes: WP_076695752.1

140. Pyridoxine kinase, EC 2.7.1.35
   ATP + Pyridoxine => ADP + H+ + Pyridoxine 5'-phosphate  (cytosol)
   Genes: WP_076695752.1

141. Tyrosine lyase, EC 4.1.99.19
   S-Adenosyl-L-methionine + NADPH + L-Tyrosine => P-Cresol + 5'-Deoxyadenosine + Dehydroglycine + H+ + L-Methionine + NADP+  (cytosol)
   Genes: WP_076693986.1

Subsystem: Cofactor and Prosthetic Group Biosynthesis